Pathway: beta-Alanine metabolism - Sorangium sp. So ce836
KEGG pathway sorg00410
Organism: Sorangium sp. So ce836 (Prokaryotes > Bacteria > Myxococcota > Sorangium)
Projected from a reference pathway through KEGG orthologs, so not all of it need apply to this organism.
Only part of this genome's gene assignments is listed here.
Class: Metabolism > Metabolism of other amino acids

## Reactions
* Propenoyl-CoA <=> 3-Hydroxypropionyl-CoA. 3-Hydroxypropionyl-CoA <=> Propenoyl-CoA + H2O (R03045, EC 4.2.1.17). Catalysed by 3-hydroxyacyl-CoA dehydrogenase / enoyl-CoA hydratase / 3-hydroxybutyryl-CoA epimerase: fadJ (NQZ70_00064); 3-hydroxyacyl-CoA dehydrogenase / enoyl-CoA hydratase / 3-hydroxybutyryl-CoA epimerase / enoyl-CoA isomerase: fadB (NQZ70_10665).
* 3-Oxopropanoate => Acetyl-CoA. 3-Oxopropanoate + CoA + NAD+ <=> Acetyl-CoA + CO2 + NADH + H+ (R00705, EC 1.2.1.18, 1.2.1.27). Catalysed by malonate-semialdehyde dehydrogenase (acetylating) / methylmalonate-semialdehyde dehydrogenase: bauC (NQZ70_05117), mmsA (NQZ70_07787).
* 3-Oxopropanoate => Acetyl-CoA. 3-Oxopropanoate + CoA + NADP+ <=> Acetyl-CoA + CO2 + NADPH + H+ (R00706, EC 1.2.1.18). Catalysed by malonate-semialdehyde dehydrogenase (acetylating) / methylmalonate-semialdehyde dehydrogenase: bauC, mmsA.
* beta-Alanine <=> 3-Oxopropanoate. beta-Alanine + 2-Oxoglutarate <=> 3-Oxopropanoate + L-Glutamate (R00908, EC 2.6.1.19, 2.6.1.55). Catalysed by 4-aminobutyrate aminotransferase: davT (NQZ70_09449); taurine---2-oxoglutarate transaminase: tpa (NQZ70_07805).
* beta-Alanine => Pantothenate. ATP + (R)-Pantoate + beta-Alanine <=> AMP + Diphosphate + Pantothenate (R02473, EC 6.3.2.1). Catalysed by pantoate--beta-alanine ligase: panC (NQZ70_01252).
* L-Aspartate => beta-Alanine. L-Aspartate <=> beta-Alanine + CO2 (R00489, EC 4.1.1.11). Catalysed by aspartate 1-decarboxylase: panD (NQZ70_01424).
* 5,6-Dihydrouracil <=> Uracil. 5,6-Dihydrouracil + NAD+ <=> Uracil + NADH + H+ (R00977, EC 1.3.1.1). Catalysed by dihydropyrimidine dehydrogenase (NAD+) subunit PreT: gltD_2 (NQZ70_07784); dihydropyrimidine dehydrogenase (NAD+) subunit PreA: preA (NQZ70_07783).
* 5,6-Dihydrouracil <=> 3-Ureidopropionate. 5,6-Dihydrouracil + H2O <=> 3-Ureidopropionate (R02269, EC 3.5.2.2). Catalysed by dihydropyrimidinase: dht (NQZ70_07785).
* 3-Aminopropanal => beta-Alanine. 3-Aminopropanal + NAD+ + H2O <=> beta-Alanine + NADH + H+ (R00904, EC 1.2.1.3). Catalysed by aldehyde dehydrogenase (NAD+): aldA (NQZ70_06437), betB (NQZ70_10528).
* 4-Aminobutyraldehyde => 4-Aminobutanoate. 4-Aminobutyraldehyde + NAD+ + H2O <=> 4-Aminobutanoate + NADH + H+ (R02549, EC 1.2.1.3). Catalysed by aldehyde dehydrogenase (NAD+): aldA, betB.

## Modules complete in this genome
* Pyrimidine degradation, uracil => beta-alanine, thymine => 3-aminoisobutanoate (M00046)
